# Valine, leucine and isoleucine degradation - Variovorax paradoxus B4
KEGG pathway vpd00280
Organism: Variovorax paradoxus B4 (Prokaryotes > Bacteria > Betaproteobacteria > Variovorax)
Projected from a reference pathway through KEGG orthologs, so not all of it need apply to this organism.
Class: Metabolism > Amino acid metabolism

Leucine degradation, leucine => acetoacetate + acetyl-CoA (module M00036, complete in this genome)
1) L-Leucine <=> 4-Methyl-2-oxopentanoate. L-Leucine + 2-Oxoglutarate <=> 4-Methyl-2-oxopentanoate + L-Glutamate (R01090, EC 2.6.1.42). Catalysed by branched-chain amino acid aminotransferase: ilvE (VAPA_1c03110), VAPA_1c54540.
2) 4-Methyl-2-oxopentanoate + Enzyme N6-(lipoyl)lysine => [Dihydrolipoyllysine-residue (2-methylpropanoyl)transferase] S-(3-methylbutanoyl)dihydrolipoyllysine. 4-Methyl-2-oxopentanoate + Thiamin diphosphate <=> 3-Methyl-1-hydroxybutyl-ThPP + CO2 (R07601, EC 1.2.4.4). Catalysed by 2-oxoisovalerate dehydrogenase E1 component subunit alpha: bkdA1 (VAPA_1c10760); 2-oxoisovalerate dehydrogenase E1 component subunit beta: bkdA2 (VAPA_1c10770). Then: 3-Methyl-1-hydroxybutyl-ThPP + Enzyme N6-(lipoyl)lysine <=> [Dihydrolipoyllysine-residue (2-methylpropanoyl)transferase] S-(3-methylbutanoyl)dihydrolipoyllysine + Thiamin diphosphate (R07602, EC 1.2.4.4). Catalysed by 2-oxoisovalerate dehydrogenase E1 component subunit alpha: bkdA1; 2-oxoisovalerate dehydrogenase E1 component subunit beta: bkdA2.
3) [Dihydrolipoyllysine-residue (2-methylpropanoyl)transferase] S-(3-methylbutanoyl)dihydrolipoyllysine => 3-Methylbutanoyl-CoA + Enzyme N6-(dihydrolipoyl)lysine. 3-Methylbutanoyl-CoA + Enzyme N6-(dihydrolipoyl)lysine <=> CoA + [Dihydrolipoyllysine-residue (2-methylpropanoyl)transferase] S-(3-methylbutanoyl)dihydrolipoyllysine (R04097, EC 2.3.1.168). Catalysed by 2-oxoisovalerate dehydrogenase E2 component (dihydrolipoyl transacylase): bkdB (VAPA_1c10780).
4) Enzyme N6-(dihydrolipoyl)lysine => Enzyme N6-(lipoyl)lysine. Enzyme N6-(dihydrolipoyl)lysine + NAD+ <=> Enzyme N6-(lipoyl)lysine + NADH + H+ (R07618, EC 1.8.1.4). Catalysed by dihydrolipoyl dehydrogenase: pdhL (VAPA_1c23430), odhL (VAPA_1c23530).
5) From the product of step 3: 3-Methylbutanoyl-CoA => 3-Methylcrotonyl-CoA. 3-Methylbutanoyl-CoA + FAD <=> 3-Methylcrotonyl-CoA + FADH2 (R04095, EC 1.3.8.4, 1.3.8.7). Catalysed by acyl-CoA dehydrogenase: VAPA_1c03890, VAPA_1c13850, VAPA_1c29240, VAPA_1c48660, VAPA_2c09790, VAPA_2c10780; isovaleryl-CoA dehydrogenase: VAPA_1c48780.
6) 3-Methylcrotonyl-CoA => 3-Methylglutaconyl-CoA. ATP + 3-Methylcrotonyl-CoA + HCO3- <=> ADP + Orthophosphate + 3-Methylglutaconyl-CoA (R04138, EC 6.4.1.4). Catalysed by 3-methylcrotonyl-CoA carboxylase alpha subunit: accA2 (VAPA_1c48730); 3-methylcrotonyl-CoA carboxylase beta subunit: VAPA_1c48760.
7) 3-Methylglutaconyl-CoA <=> (S)-3-Hydroxy-3-methylglutaryl-CoA. (S)-3-Hydroxy-3-methylglutaryl-CoA <=> 3-Methylglutaconyl-CoA + H2O (R02085, EC 4.2.1.18). Catalysed by methylglutaconyl-CoA hydratase: VAPA_1c48750.
8) (S)-3-Hydroxy-3-methylglutaryl-CoA => Acetoacetate. (S)-3-Hydroxy-3-methylglutaryl-CoA <=> Acetyl-CoA + Acetoacetate (R01360, EC 4.1.3.4). Catalysed by hydroxymethylglutaryl-CoA lyase: VAPA_1c05330, VAPA_1c18430, VAPA_1c33760, mvaB (VAPA_1c48640).

Propanoyl-CoA metabolism, propanoyl-CoA => succinyl-CoA (module M00741, partly present)
1) Propanoyl-CoA => (S)-Methylmalonyl-CoA. ATP + Propanoyl-CoA + HCO3- <=> ADP + Orthophosphate + (S)-Methylmalonyl-CoA (R01859, EC 6.4.1.3). Catalysed by propionyl-CoA carboxylase alpha subunit: VAPA_1c22990; propionyl-CoA carboxylase beta subunit: VAPA_1c22980.
2) (S)-Methylmalonyl-CoA <=> (R)-Methylmalonyl-CoA. Reaction R02765. No gene is listed for this step.
3) (R)-Methylmalonyl-CoA <=> Succinyl-CoA (R00833, EC 5.4.99.2). Catalysed by methylmalonyl-CoA mutase: VAPA_1c22950.

Further reactions
- 3-Methyl-2-oxobutanoic acid + Thiamin diphosphate => 2-Methyl-1-hydroxypropyl-ThPP. 3-Methyl-2-oxobutanoic acid + Thiamin diphosphate <=> 2-Methyl-1-hydroxypropyl-ThPP + CO2 (R07599, EC 1.2.4.4). Catalysed by 2-oxoisovalerate dehydrogenase E1 component subunit alpha: bkdA1; 2-oxoisovalerate dehydrogenase E1 component subunit beta: bkdA2.
- 2-Methyl-1-hydroxypropyl-ThPP + Enzyme N6-(lipoyl)lysine <=> [Dihydrolipoyllysine-residue (2-methylpropanoyl)transferase] S-(2-methylpropanoyl)dihydrolipoyllysine + Thiamin diphosphate (R07600, EC 1.2.4.4). Catalysed by 2-oxoisovalerate dehydrogenase E1 component subunit alpha: bkdA1; 2-oxoisovalerate dehydrogenase E1 component subunit beta: bkdA2.
- (S)-3-Methyl-2-oxopentanoic acid + Thiamin diphosphate => 2-Methyl-1-hydroxybutyl-ThPP. (S)-3-Methyl-2-oxopentanoic acid + Thiamin diphosphate <=> 2-Methyl-1-hydroxybutyl-ThPP + CO2 (R07603, EC 1.2.4.4). Catalysed by 2-oxoisovalerate dehydrogenase E1 component subunit alpha: bkdA1; 2-oxoisovalerate dehydrogenase E1 component subunit beta: bkdA2.
- Enzyme N6-(lipoyl)lysine + 2-Methyl-1-hydroxybutyl-ThPP => [Dihydrolipoyllysine-residue (2-methylpropanoyl)transferase] S-(2-methylbutanoyl)dihydrolipoyllysine + Thiamin diphosphate. 2-Methyl-1-hydroxybutyl-ThPP + Enzyme N6-(lipoyl)lysine <=> [Dihydrolipoyllysine-residue (2-methylpropanoyl)transferase] S-(2-methylbutanoyl)dihydrolipoyllysine + Thiamin diphosphate (R07604, EC 1.2.4.4). Catalysed by 2-oxoisovalerate dehydrogenase E1 component subunit alpha: bkdA1; 2-oxoisovalerate dehydrogenase E1 component subunit beta: bkdA2.
- [Dihydrolipoyllysine-residue (2-methylpropanoyl)transferase] S-(2-methylbutanoyl)dihydrolipoyllysine => (S)-2-Methylbutanoyl-CoA + Enzyme N6-(dihydrolipoyl)lysine. (S)-2-Methylbutanoyl-CoA + Enzyme N6-(dihydrolipoyl)lysine <=> CoA + [Dihydrolipoyllysine-residue (2-methylpropanoyl)transferase] S-(2-methylbutanoyl)dihydrolipoyllysine (R03174, EC 2.3.1.168). Catalysed by 2-oxoisovalerate dehydrogenase E2 component (dihydrolipoyl transacylase): bkdB.
- (S)-2-Methylbutanoyl-CoA => 2-Methylbut-2-enoyl-CoA. (S)-2-Methylbutanoyl-CoA + Acceptor <=> 2-Methylbut-2-enoyl-CoA + Reduced acceptor (R03172, EC 1.3.8.1, 1.3.8.7). Catalysed by butyryl-CoA dehydrogenase: acdA1 (VAPA_1c48910); acyl-CoA dehydrogenase: VAPA_1c03890, VAPA_1c13850, VAPA_1c29240, VAPA_1c48660, VAPA_2c09790, VAPA_2c10780.
- 2-Methylbut-2-enoyl-CoA => (2S,3S)-3-Hydroxy-2-methylbutanoyl-CoA. (2S,3S)-3-Hydroxy-2-methylbutanoyl-CoA <=> 2-Methylbut-2-enoyl-CoA + H2O (R04204, EC 4.2.1.17). Catalysed by enoyl-CoA hydratase: VAPA_1c47900.
- 2-Methylacetoacetyl-CoA => Propanoyl-CoA + Acetyl-CoA. Propanoyl-CoA + Acetyl-CoA <=> CoA + 2-Methylacetoacetyl-CoA (R00927, EC 2.3.1.16). Catalysed by acetyl-CoA acyltransferase: fadA1 (VAPA_1c05230), VAPA_1c08750, VAPA_1c09040, VAPA_1c26310, fadA2 (VAPA_1c35620).
- Acetyl-CoA <=> Acetoacetyl-CoA. 2 Acetyl-CoA <=> CoA + Acetoacetyl-CoA (R00238, EC 2.3.1.16, 2.3.1.9). Catalysed by acetyl-CoA C-acetyltransferase: VAPA_1c19330, phbA1 (VAPA_1c21440), phbA2 (VAPA_1c48890), VAPA_2c02260, VAPA_2c04820; acetyl-CoA acyltransferase: fadA1, VAPA_1c08750, VAPA_1c09040, VAPA_1c26310, fadA2.
- [Dihydrolipoyllysine-residue (2-methylpropanoyl)transferase] S-(2-methylpropanoyl)dihydrolipoyllysine => 2-Methylpropanoyl-CoA + Enzyme N6-(dihydrolipoyl)lysine. 2-Methylpropanoyl-CoA + Enzyme N6-(dihydrolipoyl)lysine <=> CoA + [Dihydrolipoyllysine-residue (2-methylpropanoyl)transferase] S-(2-methylpropanoyl)dihydrolipoyllysine (R02662, EC 2.3.1.168). Catalysed by 2-oxoisovalerate dehydrogenase E2 component (dihydrolipoyl transacylase): bkdB.
- 2-Methylpropanoyl-CoA => 2-Methylprop-2-enoyl-CoA. 2-Methylpropanoyl-CoA + Acceptor <=> 2-Methylprop-2-enoyl-CoA + Reduced acceptor (R02661, EC 1.3.8.1, 1.3.8.7). Catalysed by butyryl-CoA dehydrogenase: acdA1; acyl-CoA dehydrogenase: VAPA_1c03890, VAPA_1c13850, VAPA_1c29240, VAPA_1c48660, VAPA_2c09790, VAPA_2c10780.
- 2-Methylprop-2-enoyl-CoA => (S)-3-Hydroxyisobutyryl-CoA. 2-Methylprop-2-enoyl-CoA + H2O <=> (S)-3-Hydroxyisobutyryl-CoA (R04224, EC 4.2.1.17). Catalysed by enoyl-CoA hydratase: VAPA_1c47900.
- (S)-3-Hydroxyisobutyrate <=> (S)-Methylmalonate semialdehyde. (S)-3-Hydroxyisobutyrate + NAD+ <=> (S)-Methylmalonate semialdehyde + NADH + H+ (R05066, EC 1.1.1.31). Catalysed by 3-hydroxyisobutyrate dehydrogenase: mmsB (VAPA_1c33620), VAPA_1c41210.
- (S)-Methylmalonate semialdehyde => Methylmalonate. (S)-Methylmalonate semialdehyde + NAD+ + H2O <=> Methylmalonate + NADH + H+ (R03869, EC 1.2.1.3). Catalysed by aldehyde dehydrogenase (NAD+): VAPA_1c22630, VAPA_1c24830, VAPA_2c00150, VAPA_2c06890, VAPA_2c08450, VAPA_2c09910, VAPA_2c10470.
- Methylmalonate => (R)-Methylmalonyl-CoA. Methylmalonate + CoA + ATP <=> (R)-Methylmalonyl-CoA + AMP + Diphosphate (R03383, EC 6.2.1.-). Catalysed by malonyl-CoA/methylmalonyl-CoA synthetase: VAPA_1c30140.
- 3-Methylcrotonyl-CoA <=> 3-Hydroxyisovaleryl-CoA. 3-Hydroxyisovaleryl-CoA <=> 3-Methylcrotonyl-CoA + H2O (R04137, EC 4.2.1.17). Catalysed by enoyl-CoA hydratase: VAPA_1c47900.
- Acetoacetate <=> Acetoacetyl-CoA. Succinyl-CoA + Acetoacetate <=> Succinate + Acetoacetyl-CoA (R00410, EC 2.8.3.5). Catalysed by 3-oxoacid CoA-transferase subunit A: VAPA_1c33710; 3-oxoacid CoA-transferase subunit B: VAPA_1c33700.
- Acetoacetate => Acetoacetyl-CoA. ATP + Acetoacetate + CoA <=> AMP + Diphosphate + Acetoacetyl-CoA (R01357, EC 6.2.1.16). Catalysed by acetoacetyl-CoA synthetase: VAPA_1c01130.
- L-Valine <=> 3-Methyl-2-oxobutanoic acid. L-Valine + 2-Oxoglutarate <=> 3-Methyl-2-oxobutanoic acid + L-Glutamate (R01214, EC 2.6.1.42). Catalysed by branched-chain amino acid aminotransferase: ilvE, VAPA_1c54540.
- 2-Methyl-3-oxopropanoate => Propanoyl-CoA. 2-Methyl-3-oxopropanoate + CoA + NAD+ <=> Propanoyl-CoA + CO2 + NADH + H+ (R00922, EC 1.2.1.27). Catalysed by malonate-semialdehyde dehydrogenase (acetylating) / methylmalonate-semialdehyde dehydrogenase: VAPA_1c33660, VAPA_1c33800.
- L-Isoleucine <=> (S)-3-Methyl-2-oxopentanoic acid. L-Isoleucine + 2-Oxoglutarate <=> (S)-3-Methyl-2-oxopentanoic acid + L-Glutamate (R02199, EC 2.6.1.42). Catalysed by branched-chain amino acid aminotransferase: ilvE, VAPA_1c54540.
- L-3-Aminoisobutanoate <=> (S)-Methylmalonate semialdehyde. L-Alanine + (S)-Methylmalonate semialdehyde <=> Pyruvate + L-3-Aminoisobutanoate (R04187, EC 2.6.1.18). Catalysed by beta-alanine--pyruvate transaminase: VAPA_1c16730, VAPA_1c49540.

Modules complete in this genome
- Leucine degradation, leucine => acetoacetate + acetyl-CoA (M00036)
